# Sulfur metabolism - Algoriphagus sanaruensis
KEGG pathway alm00920
Organism: Algoriphagus sanaruensis (Prokaryotes > Bacteria > Bacteroidota > Algoriphagus)
The steps and any description are KEGG's general ones. This genome's genes are matched to them by orthology.
Class: Metabolism > Energy metabolism

Assimilatory sulfate reduction, sulfate => H2S (module M00176, complete in this genome)
1) Sulfate <=> Adenylyl sulfate. ATP + Sulfate <=> Diphosphate + Adenylyl sulfate (R00529, EC 2.7.7.4). Catalysed by sulfate adenylyltransferase subunit 1: AO498_01255; sulfate adenylyltransferase subunit 2: AO498_01260.
2) Adenylyl sulfate => 3'-Phosphoadenylyl sulfate. ATP + Adenylyl sulfate <=> ADP + 3'-Phosphoadenylyl sulfate (R00509, EC 2.7.1.25). Catalysed by adenylylsulfate kinase: AO498_13790.
3) 3'-Phosphoadenylyl sulfate => Sulfite. Thioredoxin + 3'-Phosphoadenylyl sulfate <=> Thioredoxin disulfide + Sulfite + Adenosine 3',5'-bisphosphate (R02021, EC 1.8.4.8). Catalysed by phosphoadenosine phosphosulfate reductase: AO498_01265.
4) Sulfite <=> Hydrogen sulfide. Hydrogen sulfide + 6 Oxidized ferredoxin + 3 H2O <=> Sulfite + 6 Reduced ferredoxin + 6 H+ (R00859, EC 1.8.7.1). Catalysed by sulfite reductase (ferredoxin): AO498_01250.

Further reactions
- L-Serine => O-Acetyl-L-serine. L-Serine + Acetyl-CoA <=> O-Acetyl-L-serine + CoA (R00586, EC 2.3.1.30). Catalysed by serine O-acetyltransferase: AO498_05685.
- Thiosulfate => Sulfate. Thiosulfate + 5 H2O + 8 Ferricytochrome c <=> 2 Sulfate + 8 Ferrocytochrome c + 10 H+ (R10151). Catalysed by S-sulfosulfanyl-L-cysteine sulfohydrolase: AO498_05880.
- 3'-Phosphoadenylyl sulfate => Adenylyl sulfate. 3'-Phosphoadenylyl sulfate + H2O <=> Adenylyl sulfate + Orthophosphate (R00508, EC 3.1.3.7). Catalysed by bifunctional oligoribonuclease and PAP phosphatase NrnA: AO498_02075.
- O-Succinyl-L-homoserine + Hydrogen sulfide => Succinate + L-Homocysteine. O-Succinyl-L-homoserine + Hydrogen sulfide <=> L-Homocysteine + Succinate (R01288, EC 2.5.1.48, 2.5.1.-). Catalysed by cystathionine gamma-synthase: AO498_16480; O-succinylhomoserine sulfhydrylase: AO498_06535.
- Hydrogen sulfide => Polysulfide. n Hydrogen sulfide + n Quinone <=> Polysulfide + n Hydroquinone (R10152, EC 1.8.5.4). Catalysed by sulfide:quinone oxidoreductase: AO498_12385.
- Methanethiol => Dimethyl sulfide. S-Adenosyl-L-methionine + Methanethiol <=> S-Adenosyl-L-homocysteine + Dimethyl sulfide (R11546, EC 2.1.1.334). Catalysed by methanethiol S-methyltransferase: AO498_02055.
- Thiosulfate => Sulfite. Thiosulfate + Cyanide ion <=> Sulfite + Thiocyanate (R01931, EC 2.8.1.1). Catalysed by thiosulfate/3-mercaptopyruvate sulfurtransferase: AO498_15735.
- L-Homoserine => O-Succinyl-L-homoserine. Succinyl-CoA + L-Homoserine <=> CoA + O-Succinyl-L-homoserine (R01777, EC 2.3.1.46). Catalysed by homoserine O-acetyltransferase/O-succinyltransferase: AO498_11115.

Modules complete in this genome
- Assimilatory sulfate reduction, sulfate => H2S (M00176)
